Clusters of the STRING functional association network
Organism: Lactuca sativa
Each line gives the genes, then the name.

LSAT_3X127401, LSAT_5X140921, LSAT_4X85200, LSAT_3X140380, LSAT_2X136040, LSAT_6X4181, LSAT_3X18360, LSAT_7X42540, LSAT_9X21061, LSAT_4X138540, LSAT_7X70041, LSAT_1X35920, LSAT_5X122840, LSAT_8X92820, LSAT_9X108561, LSAT_4X133900, LSAT_4X22701, LSAT_1X14020, LSAT_5X9221, LSAT_1X27080, LSAT_8X18761, LSAT_4X127080, LSAT_8X117021, LSAT_8X91421, LSAT_4X164580, LSAT_1X40161, LSAT_4X95900, LSAT_2X85720, LSAT_4X72121, LSAT_7X35800, LSAT_5X59120 -> Mixed, incl. Dilute domain, and Negative regulation of abscisic acid-activated signaling pathway
LSAT_3X127401, LSAT_5X140921, LSAT_4X85200, LSAT_3X140380, LSAT_2X136040, LSAT_3X18360, LSAT_7X42540, LSAT_9X21061, LSAT_7X70041, LSAT_1X35920, LSAT_5X122840, LSAT_8X92820, LSAT_9X108561, LSAT_4X133900, LSAT_4X22701, LSAT_1X27080, LSAT_8X18761, LSAT_4X127080, LSAT_8X117021, LSAT_4X164580, LSAT_1X40161, LSAT_4X95900, LSAT_4X72121, LSAT_7X35800, LSAT_5X59120 -> Mixed, incl. Dilute domain, and Negative regulation of abscisic acid-activated signaling pathway
LSAT_3X127401, LSAT_3X140380, LSAT_2X136040, LSAT_3X18360, LSAT_7X42540, LSAT_9X21061, LSAT_7X70041, LSAT_1X35920, LSAT_5X122840, LSAT_9X108561, LSAT_4X22701, LSAT_1X27080, LSAT_8X18761, LSAT_8X117021, LSAT_4X164580, LSAT_1X40161, LSAT_4X95900, LSAT_4X72121, LSAT_7X35800, LSAT_5X59120 -> Mixed, incl. Negative regulation of abscisic acid-activated signaling pathway, and Dilute domain
LSAT_3X127401, LSAT_3X140380, LSAT_2X136040, LSAT_7X42540, LSAT_9X21061, LSAT_1X35920, LSAT_5X122840, LSAT_9X108561, LSAT_1X27080, LSAT_8X117021, LSAT_1X40161, LSAT_4X72121, LSAT_7X35800, LSAT_5X59120 -> Mixed, incl. Negative regulation of abscisic acid-activated signaling pathway, and Regulation of glycolytic process
LSAT_2X136040, LSAT_5X122840, LSAT_1X27080, LSAT_1X40161, LSAT_4X72121 -> Mixed, incl. Procambium histogenesis, and Histone phosphorylation
LSAT_3X140380, LSAT_7X42540, LSAT_9X108561, LSAT_8X117021, LSAT_7X35800 -> Mixed, incl. Regulation of glycolytic process, and THH1/TOM1/TOM3 domain
LSAT_3X18360, LSAT_7X70041, LSAT_4X22701, LSAT_8X18761, LSAT_4X164580, LSAT_4X95900 -> Mixed, incl. THH1/TOM1/TOM3 domain, and PLATZ transcription factor
LSAT_4X3340, LSAT_4X64461, LSAT_3X29860, LSAT_5X123361, LSAT_0X25980, LSAT_5X112660 -> Plant specific mitochondrial import receptor subunit TOM20, and HIT-like superfamily
LSAT_8X78400, LSAT_5X28320, LSAT_8X15720, LSAT_4X40241, LSAT_4X46601, LSAT_3X89681, LSAT_3X38741, LSAT_9X20420, LSAT_3X131581, LSAT_4X166600, LSAT_4X166580, LSAT_2X109741, LSAT_5X19880, LSAT_4X45781, LSAT_5X29081, LSAT_6X92900, LSAT_6X92860, LSAT_0X300, LSAT_2X85920, LSAT_9X23080 -> Ethylene-responsive transcription factor, and Dof zinc finger protein
LSAT_6X45900, LSAT_6X45560, LSAT_4X112740, LSAT_4X112780, LSAT_1X92320, LSAT_6X30301, LSAT_8X167200, LSAT_7X74521, LSAT_5X6501, LSAT_7X58700, LSAT_4X67621, LSAT_5X162301, LSAT_7X116060, LSAT_3X103240, LSAT_7X26960, LSAT_1X80920, LSAT_9X27161, LSAT_6X22900, LSAT_6X23160, LSAT_6X47140, LSAT_6X57460, LSAT_9X45640, LSAT_9X46301, LSAT_8X2240, LSAT_3X122221, LSAT_4X154560, LSAT_3X24581, LSAT_1X12201, LSAT_8X115041, LSAT_4X29961, LSAT_0X19560, LSAT_0X18260, LSAT_1X80721, LSAT_8X137561, LSAT_3X107041, LSAT_4X177001, LSAT_0X26281, LSAT_6X53681, LSAT_3X86380, LSAT_2X103701, LSAT_3X75100, LSAT_5X189381, LSAT_7X33460, LSAT_5X171580 -> Mixed, incl. CTP synthase activity, and Elongation factor EFG, domain V-like
LSAT_5X28320, LSAT_8X15720, LSAT_4X40241, LSAT_4X46601, LSAT_3X89681, LSAT_9X20420, LSAT_4X166600, LSAT_2X109741, LSAT_5X19880, LSAT_4X45781, LSAT_5X29081, LSAT_6X92900, LSAT_6X92860, LSAT_2X85920, LSAT_9X23080 -> Mixed, incl. Immune effector process, and Dof zinc finger protein
LSAT_8X15720, LSAT_4X46601, LSAT_9X20420, LSAT_4X166600, LSAT_2X109741, LSAT_4X45781, LSAT_6X92900, LSAT_9X23080 -> Dof zinc finger protein, and Ethylene-responsive transcription factor
LSAT_6X45900, LSAT_6X45560, LSAT_4X112740, LSAT_4X112780, LSAT_6X30301, LSAT_7X74521, LSAT_5X6501, LSAT_7X58700, LSAT_4X67621, LSAT_5X162301, LSAT_1X80920, LSAT_9X27161, LSAT_6X22900, LSAT_6X47140, LSAT_6X57460, LSAT_3X122221, LSAT_1X12201, LSAT_8X115041, LSAT_0X19560, LSAT_0X18260, LSAT_1X80721, LSAT_8X137561, LSAT_3X107041, LSAT_4X177001, LSAT_0X26281, LSAT_3X86380, LSAT_2X103701, LSAT_3X75100, LSAT_7X33460, LSAT_5X171580 -> Mixed, incl. CTP synthase activity, and Elongation factor EFG, domain V-like
LSAT_5X28320, LSAT_4X40241, LSAT_3X89681, LSAT_5X19880, LSAT_5X29081, LSAT_6X92860, LSAT_2X85920 -> Mixed, incl. Induced systemic resistance, jasmonic acid mediated signaling pathway, and Dof zinc finger protein
LSAT_6X45900, LSAT_6X45560, LSAT_4X112740, LSAT_4X112780, LSAT_6X30301, LSAT_7X74521, LSAT_5X6501, LSAT_4X67621, LSAT_5X162301, LSAT_1X80920, LSAT_9X27161, LSAT_6X57460, LSAT_3X122221, LSAT_1X12201, LSAT_8X115041, LSAT_0X19560, LSAT_0X18260, LSAT_8X137561, LSAT_4X177001, LSAT_0X26281, LSAT_3X86380, LSAT_2X103701, LSAT_3X75100, LSAT_5X171580 -> Mixed, incl. BipA, domain V, and CTP synthase
LSAT_7X115161, LSAT_7X1840, LSAT_6X29600, LSAT_2X88380, LSAT_9X41960, LSAT_3X122660, LSAT_9X19740, LSAT_2X130641, LSAT_9X50700, LSAT_1X36380, LSAT_8X5781, LSAT_8X51160 -> Mixed, incl. Chloroplast photosystem I, and Dof zinc finger protein
LSAT_2X88380, LSAT_9X41960, LSAT_3X122660, LSAT_1X36380, LSAT_8X5781 -> Dof zinc finger protein, and Meprin and TRAF homology
LSAT_6X45560, LSAT_4X112740, LSAT_4X112780, LSAT_6X30301, LSAT_7X74521, LSAT_4X67621, LSAT_1X80920, LSAT_1X12201, LSAT_8X115041, LSAT_0X18260 -> Mixed, incl. Strictosidine synthase, conserved region, and tRNA methylthiolation
LSAT_7X1840, LSAT_6X29600, LSAT_9X19740, LSAT_2X130641, LSAT_9X50700, LSAT_8X51160 -> Mixed, incl. E3 ligase, CCCH-type zinc finger, and Dehydration-responsive element-binding protein 1A-I
LSAT_5X23801, LSAT_8X25300, LSAT_4X23140, LSAT_2X107800, LSAT_5X10080 -> PLATZ transcription factor, and Ethylene-responsive transcription factor
LSAT_6X45560, LSAT_6X30301, LSAT_4X67621, LSAT_1X80920, LSAT_0X18260 -> Polycistronic mRNA processing, and mRNA pseudouridine synthesis
LSAT_8X18040, LSAT_1X15641, LSAT_8X88620, LSAT_4X166840, LSAT_9X53921 -> Mixed, incl. AP2/ERF transcription factor ERF/PTI6, and RING finger protein Unkempt-like
LSAT_7X20840, LSAT_2X70201, LSAT_6X12261, LSAT_4X177381, LSAT_9X36160 -> Mixed, incl. PRA1 family protein, and Positive regulation of cell cycle
LSAT_6X76760, LSAT_6X75800, LSAT_5X30060, LSAT_7X11381, LSAT_1X31620 -> SAP30, C-terminal domain superfamily, and Chlorophyll A-B binding protein
LSAT_4X52220, LSAT_2X128021, LSAT_6X3561, LSAT_3X6221, LSAT_4X40760, LSAT_7X22540, LSAT_2X126380, LSAT_8X132101, LSAT_2X123620, LSAT_5X107761, LSAT_4X108141, LSAT_8X101920, LSAT_3X126981, LSAT_3X125641, LSAT_6X11860, LSAT_8X40020, LSAT_5X84140, LSAT_8X75820, LSAT_2X63321, LSAT_5X167880, LSAT_8X135220, LSAT_8X9741, LSAT_7X105441, LSAT_8X36300, LSAT_7X19320, LSAT_9X110040, LSAT_8X74320, LSAT_5X14640, LSAT_2X54001, LSAT_8X5520, LSAT_7X77361, LSAT_1X8860, LSAT_7X35780, LSAT_7X35740, LSAT_6X16141 -> Mixed, incl. Dof zinc finger protein, and Induced systemic resistance, jasmonic acid mediated signaling pathway
LSAT_4X52220, LSAT_6X3561, LSAT_4X40760, LSAT_7X22540, LSAT_8X132101, LSAT_2X123620, LSAT_5X107761, LSAT_4X108141, LSAT_8X101920, LSAT_3X126981, LSAT_6X11860, LSAT_8X40020, LSAT_5X84140, LSAT_8X75820, LSAT_5X167880, LSAT_8X135220, LSAT_8X9741, LSAT_7X105441, LSAT_8X36300, LSAT_7X19320, LSAT_9X110040, LSAT_8X74320, LSAT_5X14640, LSAT_2X54001, LSAT_8X5520, LSAT_7X77361, LSAT_1X8860, LSAT_7X35780, LSAT_7X35740, LSAT_6X16141 -> Mixed, incl. Dof zinc finger protein, and Induced systemic resistance, jasmonic acid mediated signaling pathway
LSAT_4X52220, LSAT_6X3561, LSAT_4X40760, LSAT_7X22540, LSAT_4X108141, LSAT_3X126981, LSAT_6X11860, LSAT_5X84140, LSAT_8X135220, LSAT_8X9741, LSAT_7X105441, LSAT_8X74320, LSAT_2X54001, LSAT_8X5520, LSAT_7X77361, LSAT_1X8860, LSAT_7X35780, LSAT_7X35740 -> Mixed, incl. Induced systemic resistance, jasmonic acid mediated signaling pathway, and Dof zinc finger protein
LSAT_4X52220, LSAT_6X3561, LSAT_4X40760, LSAT_3X126981, LSAT_5X84140, LSAT_8X135220, LSAT_7X105441, LSAT_2X54001, LSAT_8X5520, LSAT_7X77361, LSAT_1X8860, LSAT_7X35780, LSAT_7X35740 -> Induced systemic resistance, jasmonic acid mediated signaling pathway, and Dof zinc finger protein
LSAT_4X52220, LSAT_8X135220, LSAT_7X105441, LSAT_2X54001, LSAT_7X77361 -> Dof zinc finger protein, and Response to ozone
LSAT_8X132101, LSAT_2X123620, LSAT_5X107761, LSAT_8X101920, LSAT_8X40020, LSAT_8X75820, LSAT_5X167880, LSAT_8X36300, LSAT_7X19320, LSAT_9X110040, LSAT_5X14640, LSAT_6X16141 -> Mixed, incl. Myb family transcription factor MPH1/MOF1, and Dof zinc finger protein
LSAT_8X132101, LSAT_2X123620, LSAT_5X107761, LSAT_8X40020, LSAT_8X36300, LSAT_7X19320, LSAT_5X14640 -> Mixed, incl. Positive regulation of cellular response to heat, and Procambium histogenesis
LSAT_6X24021, LSAT_4X86121, LSAT_8X99561, LSAT_2X69680, LSAT_5X177360, LSAT_9X13601, LSAT_3X63100, LSAT_1X41980, LSAT_4X76221, LSAT_3X128920, LSAT_4X51260 -> AP2/ERF transcription factor ERF/PTI6, and Dof zinc finger protein
LSAT_8X99561, LSAT_2X69680, LSAT_5X177360, LSAT_9X13601, LSAT_4X76221, LSAT_4X51260 -> AP2/ERF transcription factor ERF/PTI6, and Dof zinc finger protein
LSAT_6X20140, LSAT_7X31821, LSAT_5X29281, LSAT_5X173701, LSAT_2X36360 -> Glycosyltransferase HPAT/SRGT1-like, and Other types of O-glycan biosynthesis
LSAT_6X23641, LSAT_4X81660, LSAT_1X46781, LSAT_5X143581, LSAT_7X39941, LSAT_7X40921, LSAT_7X39881, LSAT_1X34721, LSAT_8X105120, LSAT_5X134561, LSAT_0X11820, LSAT_5X103200, LSAT_6X77581, LSAT_8X96580, LSAT_5X172781 -> Heat shock factor, and Ethylene-activated signaling pathway
LSAT_4X81660, LSAT_5X143581, LSAT_7X40921, LSAT_1X34721, LSAT_5X134561, LSAT_5X172781 -> Heat shock factor, and Ethylene-activated signaling pathway
LSAT_6X23641, LSAT_7X39941, LSAT_8X105120, LSAT_5X103200, LSAT_8X96580 -> Heat shock factor, and Ethylene-activated signaling pathway
LSAT_9X60760, LSAT_6X60300, LSAT_4X17901, LSAT_2X45101, LSAT_8X15340, LSAT_0X43220, LSAT_7X50600, LSAT_3X50740, LSAT_1X64080, LSAT_6X21080, LSAT_9X114720, LSAT_9X114680, LSAT_5X139440, LSAT_9X29401, LSAT_5X88800, LSAT_2X91861, LSAT_1X21881, LSAT_9X44381, LSAT_6X81041, LSAT_2X107840, LSAT_2X109761, LSAT_2X70481, LSAT_1X71921, LSAT_7X54921, LSAT_4X127141, LSAT_1X44740, LSAT_8X39481, LSAT_8X39441, LSAT_8X61381, LSAT_5X22521, LSAT_4X88920, LSAT_6X13161, LSAT_2X119040, LSAT_2X133380, LSAT_2X130880, LSAT_9X109681, LSAT_1X108440, LSAT_6X13081, LSAT_6X13121, LSAT_2X100281, LSAT_6X106321, LSAT_5X30320, LSAT_9X37760, LSAT_9X37660, LSAT_8X73960 -> DNA-binding domain in plant proteins such as APETALA2 and EREBPs, and Sulfotransferase
LSAT_6X60300, LSAT_4X17901, LSAT_2X45101, LSAT_0X43220, LSAT_7X50600, LSAT_3X50740, LSAT_1X64080, LSAT_6X21080, LSAT_9X114720, LSAT_9X114680, LSAT_5X139440, LSAT_9X29401, LSAT_5X88800, LSAT_2X91861, LSAT_1X21881, LSAT_9X44381, LSAT_6X81041, LSAT_2X107840, LSAT_2X109761, LSAT_2X70481, LSAT_1X71921, LSAT_7X54921, LSAT_4X127141, LSAT_8X39481, LSAT_8X39441, LSAT_8X61381, LSAT_5X22521, LSAT_6X13161, LSAT_2X133380, LSAT_2X130880, LSAT_9X109681, LSAT_1X108440, LSAT_6X13081, LSAT_6X13121, LSAT_2X100281, LSAT_6X106321, LSAT_9X37660 -> Mixed, incl. Sulfotransferase, and Dehydration-responsive element-binding protein 1A-I
LSAT_6X60300, LSAT_4X17901, LSAT_2X45101, LSAT_7X50600, LSAT_9X114720, LSAT_9X29401, LSAT_5X88800, LSAT_2X91861, LSAT_1X21881, LSAT_9X44381, LSAT_6X81041, LSAT_2X107840, LSAT_2X70481, LSAT_8X39481, LSAT_8X39441, LSAT_8X61381, LSAT_5X22521, LSAT_6X13161, LSAT_2X133380, LSAT_2X130880, LSAT_9X109681, LSAT_1X108440, LSAT_2X100281, LSAT_6X106321, LSAT_9X37660 -> Sulfotransferase, and AP2/ERF domain
